# Cysteine and methionine metabolism - Chryseomicrobium aureum WGS1526
KEGG pathway cauu00270
Organism: Chryseomicrobium aureum WGS1526
Genes are placed on KEGG's reference pathway by orthology. The organism may not use every step.
Only part of this genome's gene assignments is listed here.
Class: Metabolism > Amino acid metabolism

Cysteine and methionine are sulfur-containing amino acids. Cysteine is synthesized from serine through different pathways in different organism groups. In bacteria and plants, cysteine is converted from serine (via acetylserine) by transfer of hydrogen sulfide. In animals, methionine-derived homocysteine is used as sulfur source and its condensation product with serine (cystathionine) is converted to cysteine. Cysteine is metabolized to pyruvate in multiple routes. Methionine is an essential amino acid, which animals cannot synthesize. In bacteria and plants, methionine is synthesized from aspartate. S-Adenosylmethionine (SAM), synthesized from methionine and ATP, is a methyl group donor in many important transfer reactions including DNA methylation for regulation of gene expression. SAM may also be used to regenerate methionine in the methionine salvage pathway.

## Reactions
  L-Methionine => S-Adenosyl-L-methionine. Orthophosphate + Diphosphate + S-Adenosyl-L-methionine <=> ATP + L-Methionine + H2O (R00177, EC 2.5.1.6). Catalysed by S-adenosylmethionine synthetase: metK (ACF3OH_08795).
  5'-Methylthioadenosine => 5-Methylthio-D-ribose. 5'-Methylthioadenosine + H2O <=> Adenine + 5-Methylthio-D-ribose (R01401, EC 3.2.2.9). Catalysed by adenosylhomocysteine nucleosidase: mtnN (ACF3OH_07730).
  S-Adenosyl-L-homocysteine => S-Ribosyl-L-homocysteine. S-Adenosyl-L-homocysteine + H2O <=> S-Ribosyl-L-homocysteine + Adenine (R00194, EC 3.2.2.9). Catalysed by adenosylhomocysteine nucleosidase: mtnN.
